Clusters of the STRING functional association network
Organism: Puccinia coronata
Each line gives the genes, then the name.

PCANC_00604 (V-type proton ATPase subunit C); PCANC_25495 (Uncharacterized protein); PCANC_25494 (Uncharacterized protein); PCANC_26381 (V-type proton ATPase subunit a); PCANC_17411 (ATP-synt_C domain-containing protein); PCANC_17410 (ATP-synt_C domain-containing protein); PCANC_15610 (Uncharacterized protein); PCANC_09788 (Uncharacterized protein); PCANC_12973 (Uncharacterized protein); PCANC_09584 (Uncharacterized protein); PCANC_04778 (V-type proton ATPase proteolipid subunit); PCANC_07452 (V-type proton ATPase subunit C); VMA21 (Vacuolar ATPase assembly integral membrane protein VMA21); PCANC_05086 (V-type proton ATPase proteolipid subunit); PCANC_26498 (V-type proton ATPase subunit a); PCANC_23476 (V-type proton ATPase subunit a); PCANC_23477 (V-type proton ATPase subunit a); PCANC_22172 (V-type proton ATPase subunit F); PCANC_15743 (Uncharacterized protein); PCANC_19558 (Uncharacterized protein); PCANC_12246 (Uncharacterized protein); PCANC_06818 (V-type proton ATPase subunit G); PCANC_08123 (V-type proton ATPase subunit); PCANC_10109 (Vacuolar proton pump subunit B); PCANC_14174 (V-type proton ATPase subunit H); PCANC_12134 (Uncharacterized protein); PCANC_01278 (V-type proton ATPase proteolipid subunit); PCANC_00028 (Uncharacterized protein) -> Vacuolar proton-transporting V-type ATPase complex
PCANC_00604 (V-type proton ATPase subunit C); PCANC_25495 (Uncharacterized protein); PCANC_26381 (V-type proton ATPase subunit a); PCANC_15610 (Uncharacterized protein); PCANC_09788 (Uncharacterized protein); PCANC_12973 (Uncharacterized protein); PCANC_04778 (V-type proton ATPase proteolipid subunit); PCANC_07452 (V-type proton ATPase subunit C); PCANC_05086 (V-type proton ATPase proteolipid subunit); PCANC_23476 (V-type proton ATPase subunit a); PCANC_23477 (V-type proton ATPase subunit a); PCANC_22172 (V-type proton ATPase subunit F); PCANC_15743 (Uncharacterized protein); PCANC_19558 (Uncharacterized protein); PCANC_06818 (V-type proton ATPase subunit G); PCANC_08123 (V-type proton ATPase subunit); PCANC_10109 (Vacuolar proton pump subunit B); PCANC_14174 (V-type proton ATPase subunit H); PCANC_12134 (Uncharacterized protein) -> Vacuolar proton-transporting V-type ATPase complex
PCANC_09788 (Uncharacterized protein); PCANC_04778 (V-type proton ATPase proteolipid subunit); PCANC_07452 (V-type proton ATPase subunit C); PCANC_05086 (V-type proton ATPase proteolipid subunit); PCANC_23476 (V-type proton ATPase subunit a); PCANC_22172 (V-type proton ATPase subunit F); PCANC_15743 (Uncharacterized protein); PCANC_19558 (Uncharacterized protein); PCANC_06818 (V-type proton ATPase subunit G); PCANC_08123 (V-type proton ATPase subunit); PCANC_10109 (Vacuolar proton pump subunit B); PCANC_14174 (V-type proton ATPase subunit H); PCANC_12134 (Uncharacterized protein) -> Proton-transporting V-type ATPase, V1 domain, and V-ATPase proteolipid subunit
PCANC_09788 (Uncharacterized protein); PCANC_22172 (V-type proton ATPase subunit F); PCANC_15743 (Uncharacterized protein); PCANC_19558 (Uncharacterized protein); PCANC_06818 (V-type proton ATPase subunit G); PCANC_10109 (Vacuolar proton pump subunit B); PCANC_12134 (Uncharacterized protein) -> Proton-transporting V-type ATPase, V1 domain
PCANC_17411 (ATP-synt_C domain-containing protein); PCANC_09584 (Uncharacterized protein); VMA21 (Vacuolar ATPase assembly integral membrane protein VMA21); PCANC_12246 (Uncharacterized protein); PCANC_01278 (V-type proton ATPase proteolipid subunit) -> ATP synthase subunit C, and ATP synthase subunit H
PCANC_01021 (Uncharacterized protein); PCANC_13369 (Uncharacterized protein); PCANC_00320 (ATP synthase subunit alpha); PCANC_22652 (Uncharacterized protein); PCANC_17451 (Uncharacterized protein); PCANC_15742 (Uncharacterized protein); PCANC_18999 (ATP synthase subunit d, mitochondrial); PCANC_17940 (Uncharacterized protein); PCANC_05958 (Uncharacterized protein); PCANC_18976 (Uncharacterized protein); PCANC_13932 (CCHC-type domain-containing protein); PCANC_11601 (Uncharacterized protein); PCANC_03001 (ATP-synt_DE_N domain-containing protein); PCANC_20039 (Uncharacterized protein); PCANC_09058 (Uncharacterized protein); PCANC_12065 (Uncharacterized protein); PCANC_09160 (ATP synthase subunit beta); PCANC_05451 (Uncharacterized protein); PCANC_25951 (Uncharacterized protein); PCANC_22641 (Uncharacterized protein); PCANC_23215 (ATP synthase subunit d, mitochondrial); PCANC_08246 (Uncharacterized protein); PCANC_01588 (Uncharacterized protein); PCANC_11007 (ATP synthase subunit gamma); PCANC_22978 (Uncharacterized protein); PCANC_09920 (Uncharacterized protein); PCANC_18898 (Uncharacterized protein); PCANC_10157 (Uncharacterized protein); PCANC_05630 (Uncharacterized protein); PCANC_05603 (Uncharacterized protein); PCANC_03038 (Uncharacterized protein); PCANC_04093 (Uncharacterized protein); PCANC_03484 (Uncharacterized protein) -> Proton-transporting ATP synthase complex, and Proton-transporting V-type ATPase, V0 domain
PCANC_01021 (Uncharacterized protein); PCANC_13369 (Uncharacterized protein); PCANC_00320 (ATP synthase subunit alpha); PCANC_22652 (Uncharacterized protein); PCANC_15742 (Uncharacterized protein); PCANC_18999 (ATP synthase subunit d, mitochondrial); PCANC_17940 (Uncharacterized protein); PCANC_11601 (Uncharacterized protein); PCANC_03001 (ATP-synt_DE_N domain-containing protein); PCANC_20039 (Uncharacterized protein); PCANC_09160 (ATP synthase subunit beta); PCANC_05451 (Uncharacterized protein); PCANC_22641 (Uncharacterized protein); PCANC_23215 (ATP synthase subunit d, mitochondrial); PCANC_08246 (Uncharacterized protein); PCANC_01588 (Uncharacterized protein); PCANC_11007 (ATP synthase subunit gamma); PCANC_18898 (Uncharacterized protein); PCANC_10157 (Uncharacterized protein); PCANC_05603 (Uncharacterized protein); PCANC_03038 (Uncharacterized protein); PCANC_04093 (Uncharacterized protein); PCANC_03484 (Uncharacterized protein) -> Proton-transporting ATP synthase complex, and Proton-transporting V-type ATPase, V0 domain
PCANC_01021 (Uncharacterized protein); PCANC_13369 (Uncharacterized protein); PCANC_00320 (ATP synthase subunit alpha); PCANC_18999 (ATP synthase subunit d, mitochondrial); PCANC_17940 (Uncharacterized protein); PCANC_11601 (Uncharacterized protein); PCANC_03001 (ATP-synt_DE_N domain-containing protein); PCANC_20039 (Uncharacterized protein); PCANC_09160 (ATP synthase subunit beta); PCANC_22641 (Uncharacterized protein); PCANC_23215 (ATP synthase subunit d, mitochondrial); PCANC_08246 (Uncharacterized protein); PCANC_01588 (Uncharacterized protein); PCANC_11007 (ATP synthase subunit gamma); PCANC_18898 (Uncharacterized protein); PCANC_03038 (Uncharacterized protein); PCANC_04093 (Uncharacterized protein); PCANC_03484 (Uncharacterized protein) -> Proton-transporting ATP synthase complex, and Insulin receptor recycling
PCANC_13369 (Uncharacterized protein); PCANC_00320 (ATP synthase subunit alpha); PCANC_18999 (ATP synthase subunit d, mitochondrial); PCANC_03001 (ATP-synt_DE_N domain-containing protein); PCANC_20039 (Uncharacterized protein); PCANC_09160 (ATP synthase subunit beta); PCANC_22641 (Uncharacterized protein); PCANC_23215 (ATP synthase subunit d, mitochondrial); PCANC_08246 (Uncharacterized protein); PCANC_01588 (Uncharacterized protein); PCANC_11007 (ATP synthase subunit gamma); PCANC_18898 (Uncharacterized protein); PCANC_04093 (Uncharacterized protein) -> Proton-transporting ATP synthase complex
PCANC_00320 (ATP synthase subunit alpha); PCANC_03001 (ATP-synt_DE_N domain-containing protein); PCANC_09160 (ATP synthase subunit beta); PCANC_23215 (ATP synthase subunit d, mitochondrial); PCANC_08246 (Uncharacterized protein); PCANC_11007 (ATP synthase subunit gamma) -> Proton-transporting ATP synthase complex, catalytic core F(1), and ATP synthase D chain, mitochondrial (ATP5H)
PCANC_17451 (Uncharacterized protein); PCANC_05958 (Uncharacterized protein); PCANC_09058 (Uncharacterized protein); PCANC_22978 (Uncharacterized protein); PCANC_05630 (Uncharacterized protein) -> Proton-transporting ATP synthase complex, coupling factor F(o)
PCANC_25413 (Mitochondrial inner membrane protease subunit); PCANC_21125 (WD_REPEATS_REGION domain-containing protein); PCANC_11156 (WD_REPEATS_REGION domain-containing protein); PCANC_16878 (Uncharacterized protein); PCANC_13047 (Uncharacterized protein); PCANC_11708 (WD_REPEATS_REGION domain-containing protein); PCANC_05202 (Uncharacterized protein); PCANC_07345 (Uncharacterized protein); PCANC_14018 (Uncharacterized protein); PCANC_06793 (DEP domain-containing protein); PCANC_12386 (Uncharacterized protein); PCANC_02524 (Uncharacterized protein); PCANC_04334 (WD_REPEATS_REGION domain-containing protein); PCANC_03100 (Uncharacterized protein) -> Seh1-associated complex, and GATOR complex protein WDR24
PCANC_11156 (WD_REPEATS_REGION domain-containing protein); PCANC_16878 (Uncharacterized protein); PCANC_05202 (Uncharacterized protein); PCANC_06793 (DEP domain-containing protein); PCANC_02524 (Uncharacterized protein) -> GATOR1 complex, and GATOR complex protein WDR24
PCANC_21125 (WD_REPEATS_REGION domain-containing protein); PCANC_11708 (WD_REPEATS_REGION domain-containing protein); PCANC_07345 (Uncharacterized protein); PCANC_14018 (Uncharacterized protein); PCANC_12386 (Uncharacterized protein) -> Seh1-associated complex
PCANC_28668 (Phospholipid-transporting ATPase); PCANC_28667 (PhoLip_ATPase_C domain-containing protein); PCANC_28216 (Phospholipid-transporting ATPase); PCANC_25765 (Uncharacterized protein); PCANC_22713 (Uncharacterized protein); PCANC_19548 (Phospholipid-transporting ATPase); PCANC_19974 (Phospholipid-transporting ATPase); PCANC_19975 (Phospholipid-transporting ATPase); PCANC_21367 (Uncharacterized protein); PCANC_23767 (Uncharacterized protein); PCANC_04498 (Plasma membrane ATPase); PCANC_12908 (Plasma membrane ATPase); PCANC_12968 (Cation-transporting ATPase); PCANC_12980 (Uncharacterized protein); PCANC_14348 (Uncharacterized protein); PCANC_20141 (Plasma membrane ATPase); PCANC_15732 (Uncharacterized protein); PCANC_27037 (Uncharacterized protein); PCANC_04111 (Plasma membrane ATPase); PCANC_26441 (Cation_ATPase_N domain-containing protein); PCANC_27255 (Uncharacterized protein); PCANC_22120 (RSN1_7TM domain-containing protein); PCANC_27769 (Uncharacterized protein); PCANC_27768 (PhoLip_ATPase_C domain-containing protein); PCANC_19547 (Phospholipid-transporting ATPase); PCANC_23025 (Uncharacterized protein); PCANC_15813 (Uncharacterized protein); PCANC_23912 (Uncharacterized protein); PCANC_16261 (P-type phospholipid transporter); PCANC_16379 (Cytochrome b5 heme-binding domain-containing protein); PCANC_16373 (Uncharacterized protein); PCANC_12235 (Uncharacterized protein); PCANC_16682 (Phospholipid-transporting ATPase); PCANC_14911 (Uncharacterized protein); PCANC_12487 (Uncharacterized protein); PCANC_00034 (Uncharacterized protein); PCANC_15294 (Uncharacterized protein); PCANC_11524 (Plasma membrane ATPase); PCANC_13142 (Phospholipid-transporting ATPase); PCANC_15599 (Uncharacterized protein); PCANC_24410 (Phospholipid-transporting ATPase); PCANC_07607 (Uncharacterized protein); PCANC_06310 (Uncharacterized protein); PCANC_06851 (DHHA2 domain-containing protein); PCANC_02313 (Uncharacterized protein); PCANC_01965 (Cation_ATPase_C domain-containing protein); PCANC_01138 (Uncharacterized protein); PCANC_00022 (Cation-transporting ATPase) -> P-type ATPase, and Ion gated channel activity
PCANC_28668 (Phospholipid-transporting ATPase); PCANC_28667 (PhoLip_ATPase_C domain-containing protein); PCANC_28216 (Phospholipid-transporting ATPase); PCANC_19548 (Phospholipid-transporting ATPase); PCANC_19974 (Phospholipid-transporting ATPase); PCANC_19975 (Phospholipid-transporting ATPase); PCANC_04498 (Plasma membrane ATPase); PCANC_12908 (Plasma membrane ATPase); PCANC_12980 (Uncharacterized protein); PCANC_20141 (Plasma membrane ATPase); PCANC_15732 (Uncharacterized protein); PCANC_27037 (Uncharacterized protein); PCANC_04111 (Plasma membrane ATPase); PCANC_26441 (Cation_ATPase_N domain-containing protein); PCANC_27255 (Uncharacterized protein); PCANC_22120 (RSN1_7TM domain-containing protein); PCANC_27769 (Uncharacterized protein); PCANC_27768 (PhoLip_ATPase_C domain-containing protein); PCANC_19547 (Phospholipid-transporting ATPase); PCANC_15813 (Uncharacterized protein); PCANC_23912 (Uncharacterized protein); PCANC_16261 (P-type phospholipid transporter); PCANC_16379 (Cytochrome b5 heme-binding domain-containing protein); PCANC_16373 (Uncharacterized protein); PCANC_12235 (Uncharacterized protein); PCANC_16682 (Phospholipid-transporting ATPase); PCANC_14911 (Uncharacterized protein); PCANC_12487 (Uncharacterized protein); PCANC_00034 (Uncharacterized protein); PCANC_15294 (Uncharacterized protein); PCANC_11524 (Plasma membrane ATPase); PCANC_13142 (Phospholipid-transporting ATPase); PCANC_24410 (Phospholipid-transporting ATPase); PCANC_06851 (DHHA2 domain-containing protein); PCANC_02313 (Uncharacterized protein); PCANC_01965 (Cation_ATPase_C domain-containing protein) -> P-type ATPase, and PAT complex subunit CCDC47
PCANC_28668 (Phospholipid-transporting ATPase); PCANC_28667 (PhoLip_ATPase_C domain-containing protein); PCANC_28216 (Phospholipid-transporting ATPase); PCANC_19548 (Phospholipid-transporting ATPase); PCANC_19974 (Phospholipid-transporting ATPase); PCANC_19975 (Phospholipid-transporting ATPase); PCANC_04498 (Plasma membrane ATPase); PCANC_12908 (Plasma membrane ATPase); PCANC_12980 (Uncharacterized protein); PCANC_20141 (Plasma membrane ATPase); PCANC_15732 (Uncharacterized protein); PCANC_27037 (Uncharacterized protein); PCANC_04111 (Plasma membrane ATPase); PCANC_27255 (Uncharacterized protein); PCANC_27769 (Uncharacterized protein); PCANC_27768 (PhoLip_ATPase_C domain-containing protein); PCANC_19547 (Phospholipid-transporting ATPase); PCANC_15813 (Uncharacterized protein); PCANC_23912 (Uncharacterized protein); PCANC_16261 (P-type phospholipid transporter); PCANC_16682 (Phospholipid-transporting ATPase); PCANC_14911 (Uncharacterized protein); PCANC_12487 (Uncharacterized protein); PCANC_00034 (Uncharacterized protein); PCANC_15294 (Uncharacterized protein); PCANC_11524 (Plasma membrane ATPase); PCANC_13142 (Phospholipid-transporting ATPase); PCANC_24410 (Phospholipid-transporting ATPase); PCANC_06851 (DHHA2 domain-containing protein); PCANC_02313 (Uncharacterized protein) -> ATPase-coupled intramembrane lipid transporter activity, and Proton export across plasma membrane
PCANC_28668 (Phospholipid-transporting ATPase); PCANC_28667 (PhoLip_ATPase_C domain-containing protein); PCANC_28216 (Phospholipid-transporting ATPase); PCANC_19548 (Phospholipid-transporting ATPase); PCANC_19974 (Phospholipid-transporting ATPase); PCANC_19975 (Phospholipid-transporting ATPase); PCANC_15732 (Uncharacterized protein); PCANC_27768 (PhoLip_ATPase_C domain-containing protein); PCANC_19547 (Phospholipid-transporting ATPase); PCANC_15813 (Uncharacterized protein); PCANC_23912 (Uncharacterized protein); PCANC_16261 (P-type phospholipid transporter); PCANC_16682 (Phospholipid-transporting ATPase); PCANC_14911 (Uncharacterized protein); PCANC_00034 (Uncharacterized protein); PCANC_13142 (Phospholipid-transporting ATPase); PCANC_24410 (Phospholipid-transporting ATPase) -> ATPase-coupled intramembrane lipid transporter activity, and CDC50/LEM3 family
PCANC_28668 (Phospholipid-transporting ATPase); PCANC_28667 (PhoLip_ATPase_C domain-containing protein); PCANC_28216 (Phospholipid-transporting ATPase); PCANC_19548 (Phospholipid-transporting ATPase); PCANC_15732 (Uncharacterized protein); PCANC_19547 (Phospholipid-transporting ATPase); PCANC_15813 (Uncharacterized protein); PCANC_16261 (P-type phospholipid transporter); PCANC_16682 (Phospholipid-transporting ATPase); PCANC_13142 (Phospholipid-transporting ATPase); PCANC_24410 (Phospholipid-transporting ATPase) -> P-type ATPase, subfamily IV, and CDC50/LEM3 family
PCANC_28668 (Phospholipid-transporting ATPase); PCANC_28667 (PhoLip_ATPase_C domain-containing protein); PCANC_28216 (Phospholipid-transporting ATPase); PCANC_15732 (Uncharacterized protein); PCANC_16261 (P-type phospholipid transporter); PCANC_16682 (Phospholipid-transporting ATPase) -> ATPase-coupled intramembrane lipid transporter activity
PCANC_19548 (Phospholipid-transporting ATPase); PCANC_19547 (Phospholipid-transporting ATPase); PCANC_15813 (Uncharacterized protein); PCANC_13142 (Phospholipid-transporting ATPase); PCANC_24410 (Phospholipid-transporting ATPase) -> P-type ATPase, N-terminal
PCANC_20141 (Plasma membrane ATPase); PCANC_27037 (Uncharacterized protein); PCANC_04111 (Plasma membrane ATPase); PCANC_27255 (Uncharacterized protein); PCANC_15294 (Uncharacterized protein); PCANC_11524 (Plasma membrane ATPase); PCANC_02313 (Uncharacterized protein) -> Proton export across plasma membrane, and DHH family
PCANC_25765 (Uncharacterized protein); PCANC_21367 (Uncharacterized protein); PCANC_12968 (Cation-transporting ATPase); PCANC_14348 (Uncharacterized protein); PCANC_23025 (Uncharacterized protein); PCANC_07607 (Uncharacterized protein); PCANC_01138 (Uncharacterized protein); PCANC_00022 (Cation-transporting ATPase) -> Mixed, incl. BEACH domain, and P5-type ATPase cation transporter
PCANC_27682 (Na_Ca_ex domain-containing protein); PCANC_25569 (Na_H_Exchanger domain-containing protein); PCANC_14603 (Uncharacterized protein); PCANC_21884 (Calcium-transporting ATPase); PCANC_20506 (Na_H_Exchanger domain-containing protein); PCANC_20505 (Na_H_Exchanger domain-containing protein); PCANC_20507 (Na_H_Exchanger domain-containing protein); PCANC_21816 (GDT1 family protein); PCANC_19036 (Uncharacterized protein); PCANC_18209 (Uncharacterized protein); PCANC_14330 (Vacuolar calcium ion transporter); PCANC_08835 (Cation-transporting ATPase); PCANC_12446 (DHHA2 domain-containing protein); PCANC_08955 (Calcium-transporting ATPase); PCANC_06975 (Uncharacterized protein); PCANC_28334 (Calcium-transporting ATPase); PCANC_25062 (Calcium-transporting ATPase); PCANC_24296 (Uncharacterized protein); PCANC_21480 (Uncharacterized protein); PCANC_21389 (GDT1 family protein); PCANC_16808 (Potassium transport protein); PCANC_20502 (Na_H_Exchanger domain-containing protein); PCANC_07925 (Na_H_Exchanger domain-containing protein); PCANC_07926 (Na_H_Exchanger domain-containing protein); PCANC_07927 (Na_H_Exchanger domain-containing protein); PCANC_07922 (Na_H_Exchanger domain-containing protein); PCANC_13253 (Calcium-transporting ATPase); PCANC_13254 (Cation_ATPase_C domain-containing protein); PCANC_08051 (Cation-transporting ATPase); PCANC_11109 (Na_H_Exchanger domain-containing protein); PCANC_21885 (Cation_ATPase_C domain-containing protein); PCANC_07589 (Na_Ca_ex domain-containing protein); PCANC_08865 (JmjC domain-containing protein); PCANC_03766 (Uncharacterized protein); PCANC_03471 (Vacuolar calcium ion transporter); PCANC_04856 (Calcium-transporting ATPase); PCANC_00195 (Sodium/hydrogen exchanger) -> Metal ion:proton antiporter activity, and P-type calcium transporter activity
PCANC_14603 (Uncharacterized protein); PCANC_21884 (Calcium-transporting ATPase); PCANC_21816 (GDT1 family protein); PCANC_18209 (Uncharacterized protein); PCANC_14330 (Vacuolar calcium ion transporter); PCANC_08835 (Cation-transporting ATPase); PCANC_12446 (DHHA2 domain-containing protein); PCANC_08955 (Calcium-transporting ATPase); PCANC_06975 (Uncharacterized protein); PCANC_28334 (Calcium-transporting ATPase); PCANC_25062 (Calcium-transporting ATPase); PCANC_21389 (GDT1 family protein); PCANC_13253 (Calcium-transporting ATPase); PCANC_13254 (Cation_ATPase_C domain-containing protein); PCANC_08051 (Cation-transporting ATPase); PCANC_21885 (Cation_ATPase_C domain-containing protein); PCANC_07589 (Na_Ca_ex domain-containing protein); PCANC_03471 (Vacuolar calcium ion transporter); PCANC_04856 (Calcium-transporting ATPase) -> Calcium ion homeostasis
PCANC_21884 (Calcium-transporting ATPase); PCANC_21816 (GDT1 family protein); PCANC_14330 (Vacuolar calcium ion transporter); PCANC_08955 (Calcium-transporting ATPase); PCANC_06975 (Uncharacterized protein); PCANC_28334 (Calcium-transporting ATPase); PCANC_25062 (Calcium-transporting ATPase); PCANC_21389 (GDT1 family protein); PCANC_13253 (Calcium-transporting ATPase); PCANC_13254 (Cation_ATPase_C domain-containing protein); PCANC_21885 (Cation_ATPase_C domain-containing protein); PCANC_07589 (Na_Ca_ex domain-containing protein); PCANC_03471 (Vacuolar calcium ion transporter); PCANC_04856 (Calcium-transporting ATPase) -> Calcium transport, and Gdt1 family
PCANC_14330 (Vacuolar calcium ion transporter); PCANC_08955 (Calcium-transporting ATPase); PCANC_06975 (Uncharacterized protein); PCANC_25062 (Calcium-transporting ATPase); PCANC_21389 (GDT1 family protein); PCANC_13253 (Calcium-transporting ATPase); PCANC_21885 (Cation_ATPase_C domain-containing protein) -> Calcium transport, and Gdt1 family
PCANC_21884 (Calcium-transporting ATPase); PCANC_21816 (GDT1 family protein); PCANC_28334 (Calcium-transporting ATPase); PCANC_13254 (Cation_ATPase_C domain-containing protein); PCANC_07589 (Na_Ca_ex domain-containing protein); PCANC_03471 (Vacuolar calcium ion transporter); PCANC_04856 (Calcium-transporting ATPase) -> Calcium transport, and Gdt1 family
PCANC_27682 (Na_Ca_ex domain-containing protein); PCANC_25569 (Na_H_Exchanger domain-containing protein); PCANC_20506 (Na_H_Exchanger domain-containing protein); PCANC_20507 (Na_H_Exchanger domain-containing protein); PCANC_24296 (Uncharacterized protein); PCANC_21480 (Uncharacterized protein); PCANC_16808 (Potassium transport protein); PCANC_20502 (Na_H_Exchanger domain-containing protein); PCANC_07925 (Na_H_Exchanger domain-containing protein); PCANC_11109 (Na_H_Exchanger domain-containing protein); PCANC_08865 (JmjC domain-containing protein); PCANC_03766 (Uncharacterized protein); PCANC_00195 (Sodium/hydrogen exchanger) -> Cation/H+ exchanger, and Sodium/Calcium exchangers
PCANC_25569 (Na_H_Exchanger domain-containing protein); PCANC_20507 (Na_H_Exchanger domain-containing protein); PCANC_16808 (Potassium transport protein); PCANC_11109 (Na_H_Exchanger domain-containing protein); PCANC_08865 (JmjC domain-containing protein); PCANC_03766 (Uncharacterized protein) -> Mixed, incl. Sodium/solute symporter superfamily, and Ion channel
PCANC_27682 (Na_Ca_ex domain-containing protein); PCANC_24296 (Uncharacterized protein); PCANC_21480 (Uncharacterized protein); PCANC_20502 (Na_H_Exchanger domain-containing protein); PCANC_00195 (Sodium/hydrogen exchanger) -> Sodium/Proton exchangers, and Sodium/Calcium exchangers
PCANC_18582 (Uncharacterized protein); PCANC_26914 (SSD domain-containing protein); PCANC_27418 (MSP domain-containing protein); PCANC_16329 (Pyr_redox_2 domain-containing protein); PCANC_15017 (Uncharacterized protein); PCANC_20145 (Uncharacterized protein); PCANC_25757 (CRAL-TRIO domain-containing protein); PCANC_18605 (Uncharacterized protein); PCANC_24185 (PH domain-containing protein); PCANC_21555 (MSP domain-containing protein); PCANC_21696 (Uncharacterized protein); PCANC_17281 (PH domain-containing protein); PCANC_11760 (Uncharacterized protein); PCANC_10196 (Uncharacterized protein); PCANC_20179 (Uncharacterized protein); PCANC_19866 (Uncharacterized protein); PCANC_10146 (CRAL-TRIO domain-containing protein); PCANC_04115 (Uncharacterized protein) -> Mixed, incl. Sterol transporter activity, and FFAT motif binding
PCANC_18582 (Uncharacterized protein); PCANC_27418 (MSP domain-containing protein); PCANC_15017 (Uncharacterized protein); PCANC_25757 (CRAL-TRIO domain-containing protein); PCANC_24185 (PH domain-containing protein); PCANC_21555 (MSP domain-containing protein); PCANC_21696 (Uncharacterized protein); PCANC_17281 (PH domain-containing protein); PCANC_11760 (Uncharacterized protein); PCANC_19866 (Uncharacterized protein); PCANC_04115 (Uncharacterized protein) -> Maintenance of cell polarity, and FFAT motif binding
PCANC_15017 (Uncharacterized protein); PCANC_25757 (CRAL-TRIO domain-containing protein); PCANC_24185 (PH domain-containing protein); PCANC_21555 (MSP domain-containing protein); PCANC_11760 (Uncharacterized protein); PCANC_19866 (Uncharacterized protein) -> Maintenance of cell polarity, and FFAT motif binding
